Organism: Brassica rapa
Source: MapMan bin assignment (PLAZA 5.0)

Subgroup 1 (7):
BraA01t00256Z, BraA03t15468Z, BraA04t17216Z, BraA07t28102Z, BraA07t28969Z, BraA08t34583Z, BraA09t41242Z

Subgroup 2 (1):
BraA03t09534Z

Subgroup 3 (5):
BraA01t00530Z, BraA10t44716Z, BraA07t30283Z, BraA01t03248Z, BraA08t33746Z

MapMan bin: RNA processing > RNA chaperone activities
Identifier: 16.7
Parent bin: RNA processing
Child terms with annotated genes: RNA processing > RNA chaperone activities > RNA chaperone (CSP) (7); RNA processing > RNA chaperone activities > RNA chaperone (RZ1) (1); RNA processing > RNA chaperone activities > RNA chaperone (LA/IRP2) (5)
